Organism: Boseaceae bacterium BT-24-1, genome GCA_025846845.1 (Alphaproteobacteria); 7 of 11 orthologous groups of one pathway present.

- ThiC, 4-amino-2-methyl-5-hydroxymethylpyrimidine (HMP) synthase ThiC (COG0422; EC 4.1.99.17): OIU35_27635 (MCV9940145.1, 625 aa)
  5-amino-1-(5-phospho-beta-D-ribosyl)imidazole + S-adenosyl-L-methionine = 4-amino-2-methyl-5-(phosphooxymethyl)pyrimidine + CO + 5'-deoxyadenosine + formate + L-methionine + 3 H(+)
- ThiD, Hydroxymethylpyrimidine/phosphomethylpyrimidine kinase (COG0351; EC 2.7.1.49;EC 2.7.4.7): OIU35_20275 (MCV9938690.1, 275 aa)
  4-amino-5-hydroxymethyl-2-methylpyrimidine + ATP = 4-amino-2-methyl-5-(phosphooxymethyl)pyrimidine + ADP + H(+); 4-amino-2-methyl-5-(phosphooxymethyl)pyrimidine + ATP = 4-amino-2-methyl-5-(diphosphooxymethyl)pyrimidine + ADP
- ThiS, Sulfur carrier protein ThiS (COG2104): OIU35_27625 (MCV9940143.1, 65 aa)
- ThiE, Thiamine monophosphate synthase (COG0352; EC 2.5.1.3): OIU35_23905 (MCV9939406.1, 217 aa), OIU35_27605 (MCV9940139.1, 222 aa)
  (1) 2-[(2R,5Z)-2-carboxy-4-methylthiazol-5(2H)-ylidene]ethyl phosphate + 4-amino-2-methyl-5-(diphosphooxymethyl)pyrimidine + 2 H(+) = thiamine phosphate + CO2 + diphosphate. (2) 2-(2-carboxy-4-methylthiazol-5-yl)ethyl phosphate + 4-amino-2-methyl-5-(diphosphooxymethyl)pyrimidine + 2 H(+) = thiamine phosphate + CO2 + diphosphate. (3) 4-methyl-5-(2-phosphooxyethyl)-thiazole + 4-amino-2-methyl-5-(diphosphooxymethyl)pyrimidine + H(+) = thiamine phosphate + diphosphate
- ThiG, Thiazole synthase ThiGH, ThiG subunit (COG2022; EC 2.8.1.10): OIU35_27620 (MCV9940142.1, 256 aa)
  [ThiS sulfur-carrier protein]-C-terminal-Gly-aminoethanethioate + 2-iminoacetate + 1-deoxy-D-xylulose 5-phosphate = [ThiS sulfur-carrier protein]-C-terminal Gly-Gly + 2-[(2R,5Z)-2-carboxy-4-methylthiazol-5(2H)-ylidene]ethyl phosphate + 2 H2O + H(+)
- ThiL, Thiamine monophosphate kinase (COG0611; EC 2.7.4.16): OIU35_22580 (MCV9939145.1, 331 aa)
  thiamine phosphate + ATP = thiamine diphosphate + ADP
- ThiM, Hydroxyethylthiazole kinase (COG2145; EC 2.7.1.50): OIU35_27610 (MCV9940140.1, 255 aa)
  5-(2-hydroxyethyl)-4-methylthiazole + ATP = 4-methyl-5-(2-phosphooxyethyl)-thiazole + ADP + H(+)
Not found in this genome: ThiI (COG0301), ThiH (COG1060), ThiN (COG1564), ThiR (COG1992)

Pathway or system: Thiamine biosynthesis.
